Arginine and proline metabolism in Novosphingobium lindaniclasticum LE124
Subsystem of EMBL GEMs Novosphingobium lindaniclasticum LE124, a genome-scale metabolic model of Novosphingobium lindaniclasticum LE124. It holds 34 reactions and 30 genes.
The model file names no subsystems; reactions are grouped by the subsystem or pathway that their identifiers have in BiGG, VMH, KEGG or MetaCyc, so a group may be only a fragment of its pathway.

- N2-Acetyl-L-ornithine + H2O → Acetate + Ornithine in the cytosol. Acetylornithine deacetylase (EC 3.5.1.16), encoded by WP_021233580.1 or WP_021235757.1.
- Carbamoyl phosphate + Ornithine ⇌ L-Citrulline + H+ + Phosphate in the cytosol. Ornithine carbamoyltransferase (EC 2.1.3.3), encoded by WP_021232709.1.
- L-Aspartate + ATP + L-Citrulline → AMP + N(omega)-(L-Arginino)succinate + H+ + Diphosphate in the cytosol. Argininosuccinate synthase (EC 6.3.4.5), encoded by WP_021233318.1.
- N(omega)-(L-Arginino)succinate ⇌ L-Arginine + Fumarate in the cytosol. Argininosuccinate lyase (EC 4.3.2.1), encoded by WP_031342091.1.
- L-Arginine + Pyruvate ⇌ L-Alanine + 2-Oxoarginine in the cytosol. L Arginine pyruvate transaminase (EC 2.6.1.84), encoded by WP_021233837.1.
- H+ + 2-Oxoarginine → CO2 + 4-Guanidinobutanal in the cytosol. Oxoarginine decarboxylase (EC 4.1.1.75), no gene assigned.
- H2O + NAD+ + 4-Guanidinobutanal → 2 H+ + NADH + 4 Guanidinobutanoate in the cytosol. 4 Guanidinobutanoate (EC 1.2.1.54), encoded by WP_031342547.1.
- H2O + 4 Guanidinobutanoate → 4-Aminobutanoate + Urea in the cytosol. 4-Guanidinobutanoate amidinohydrolase (EC 3.5.3.7), no gene assigned.
- L-Arginine + Succinyl-CoA → CoA + H+ + N2-Succinyl-L-arginine in the cytosol. Arginine succinyltransferase (EC 2.3.1.109), encoded by WP_021233579.1.
- 2 H+ + 2 H2O + N2-Succinyl-L-arginine → CO2 + 2 Ammonium + N2-Succinyl-L-ornithine in the cytosol. Succinylarginine dihydrolase (EC 3.5.3.23), encoded by WP_021232064.1 or WP_021232710.1.
- 2-Oxoglutarate + N2-Succinyl-L-ornithine → L-Glutamate + N2-Succinyl-L-glutamate 5-semialdehyde in the cytosol. Succinylornithine transaminase (EC 2.6.1.81), encoded by WP_021232064.1 or WP_021232710.1.
- Acetyl-CoA + L-Glutamate → N-Acetyl-L-glutamate + CoA + H+ in the cytosol. N-acetylglutamate synthase (EC 2.3.1.1), encoded by WP_021235412.1.
- N-Acetyl-L-glutamate + ATP → N-Acetyl-L-glutamyl 5-phosphate + ADP in the cytosol. Acetylglutamate kinase (EC 2.7.2.8), encoded by WP_021233898.1.
- N-Acetyl-L-glutamate 5-semialdehyde + NADP+ + Phosphate ⇌ N-Acetyl-L-glutamyl 5-phosphate + H+ + NADPH in the cytosol. N-acetyl-g-glutamyl-phosphate reductase (EC 1.2.1.38), encoded by WP_021233467.1.
- N2-Acetyl-L-ornithine + 2-Oxoglutarate ⇌ N-Acetyl-L-glutamate 5-semialdehyde + L-Glutamate in the cytosol. Acetylornithine transaminase (EC 2.6.1.11), encoded by WP_021232710.1.
- N-Acetyl-L-glutamate 5-semialdehyde + H2O → Acetate + L-Glutamate 5-semialdehyde in the cytosol. N-acetylornithine deacetylase, encoded by WP_021233580.1 or WP_021235757.1.
- L-Glutamate 5-semialdehyde → 1-Pyrroline-5-carboxylate + H+ + H2O in the cytosol. L-glutamate 5-semialdehyde dehydratase (spontaneous), spontaneous (no gene).
- 1-Pyrroline-5-carboxylate + 2 H2O + NAD+ → L-Glutamate + H+ + NADH in the cytosol. 1-pyrroline-5-carboxylate dehydrogenase (EC 1.5.1.12), encoded by WP_021234761.1.
- ATP + L-Glutamate → ADP + L-Glutamate 5-phosphate in the cytosol. Glutamate 5-kinase (EC 2.7.2.11), encoded by WP_021232414.1.
- L-Glutamate 5-phosphate + H+ + NADPH → L-Glutamate 5-semialdehyde + NADP+ + Phosphate in the cytosol. Glutamate-5-semialdehyde dehydrogenase (EC 1.2.1.41), encoded by WP_021234844.1.
- 1-Pyrroline-5-carboxylate + 2 H+ + NADPH → NADP+ + L-Proline in the cytosol. Pyrroline-5-carboxylate reductase (EC 1.5.1.2), encoded by WP_031341403.1.
- FAD + L-Proline → 1-Pyrroline-5-carboxylate + FADH2 + H+ in the cytosol. Proline dehydrogenase (EC 1.5.99.8), encoded by WP_021234761.1.
- 1-Pyrroline-5-carboxylate + 2 H+ + NADH → NAD+ + L-Proline in the cytosol. Pyrroline-5-carboxylate reductase(nadh) (EC 1.5.99.8), encoded by WP_031341403.1.
- H2O + NAD+ + N2-Succinyl-L-glutamate 5-semialdehyde → 2 H+ + NADH + N2-Succinyl-L-glutamate in the cytosol. Succinylglutamic semialdehyde dehydrogenase (EC 1.2.1.71), encoded by WP_021233581.1.
- H2O + N2-Succinyl-L-glutamate → L-Glutamate + Succinate in the cytosol. Succinylglutamate desuccinylase (EC 3.5.1.96), no gene assigned.
- Ornithine → Ammonium + L-Proline in the cytosol. Ornithine cyclodeaminase (EC 4.3.1.12), encoded by WP_021233833.1.
- H+ + Ornithine → CO2 + Putrescine in the cytosol. Ornithine Decarboxylase (EC 4.1.1.17), encoded by WP_021236280.1.
- 2-Oxoglutarate + Putrescine → 4-Aminobutanal + L-Glutamate in the cytosol. Putrescine Transaminase (EC 2.6.1.82), encoded by WP_021234054.1.
- 4-Aminobutanal + H2O + NAD+ → 4-Aminobutanoate + 2 H+ + NADH in the cytosol. Aminobutyraldehyde dehydrogenase (EC 1.2.1.3), encoded by WP_021235887.1 or WP_031342547.1.
- 2-Oxoglutarate + Ornithine → L-Glutamate + L-Glutamate 5-semialdehyde in the cytosol. Ornithine transaminase (EC 2.6.1.13), encoded by WP_021234054.1.
- H2O + L-Prolinylglycine → Glycine + L-Proline in the cytosol. Aminopeptidase (pro-gly), encoded by WP_021233469.1 or WP_021235019.1 or WP_021236003.1.
- 2 ATP + L-Glutamine + H2O + Bicarbonate → 2 ADP + Carbamoyl phosphate + L-Glutamate + 2 H+ + Phosphate in the cytosol. Carbamoyl-phosphate synthase (glutamine-hydrolysing) (EC 6.3.5.5), encoded by WP_021235745.1 or WP_031343041.1 or (WP_021235745.1 and WP_031343041.1).
- H2O + NAD+ + Succinic semialdehyde → 2 H+ + NADH + Succinate in the cytosol. Succinate-semialdehyde dehydrogenase (NAD) (EC 1.2.1.24), encoded by WP_021233647.1 or WP_021234013.1 or WP_031342387.1.
- H2O + NADP+ + Succinic semialdehyde → 2 H+ + NADPH + Succinate in the cytosol. Succinate-semialdehyde dehydrogenase (NADP) (EC 1.2.1.79), encoded by WP_021233647.1 or WP_021234013.1 or WP_031342387.1.

Genes: WP_021235887.1, WP_031342547.1, WP_021233898.1, WP_021235412.1, WP_021233580.1, WP_021235757.1, WP_021232710.1, WP_021233467.1, WP_021233469.1, WP_021235019.1, WP_021236003.1, WP_031342091.1, WP_021233318.1, WP_021233837.1, WP_021233579.1, WP_021235745.1, WP_031343041.1, WP_021234844.1, WP_021232414.1, WP_021232709.1, WP_021233833.1, WP_021236280.1, WP_021234054.1, WP_021234761.1, WP_031341403.1, WP_021232064.1, WP_021233581.1, WP_021233647.1, WP_021234013.1, WP_031342387.1